One subsystem of AGORA2 Serratia odorifera DSM 4582, a genome-scale metabolic model of Serratia odorifera DSM 4582, version 2.01: 17 reactions and 19 genes.

1. ATP phosphoribosyltransferase, EC 2.4.2.17
   ATP + 5-Phospho-alpha-D-ribose 1-diphosphate -> Diphosphate + 1-(5-Phosphoribosyl)-ATP  (cytosol)
   Genes: HMPREF0758_RS21305
   MetaNetX MNXR68424

2. phosphoribosyl-ATP pyrophosphatase, EC 3.6.1.31
   H2O + 1-(5-Phosphoribosyl)-ATP -> H+ + Diphosphate + 1-(5-Phosphoribosyl)-AMP  (cytosol)
   Genes: HMPREF0758_RS21340 and HMPREF0758_RS21340
   MetaNetX MNXR4426

3. phosphoribosyl-AMP cyclohydrolase, EC 3.5.4.19
   H2O + 1-(5-Phosphoribosyl)-AMP -> 1-(5-Phosphoribosyl)-5-[(5-phosphoribosylamino)methylideneamino]imidazole-4-carboxamide  (cytosol)
   Genes: HMPREF0758_RS21340 and HMPREF0758_RS21340
   MetaNetX MNXR4424

4. 1-(5-phosphoribosyl)-5-[(5-phosphoribosylamino)methylideneamino)imidazole-4-carboxamide isomerase, EC 5.3.1.16
   1-(5-Phosphoribosyl)-5-[(5-phosphoribosylamino)methylideneamino]imidazole-4-carboxamide <-> 5-[(5-phospho-1-deoxyribulos-1-ylamino)methylideneamino]-1-(5-phosphoribosyl)imidazole-4-carboxamide  (cytosol)
   Genes: HMPREF0758_RS21330
   MetaNetX MNXR4439

5. Imidazole-glycerol-3-phosphate synthase, EC 2.4.2.-
   L-glutamine + 5-[(5-phospho-1-deoxyribulos-1-ylamino)methylideneamino]-1-(5-phosphoribosyl)imidazole-4-carboxamide -> 5-Amino-1-(5-Phospho-D-ribosyl)imidazole-4-carboxamide + D-erythro-1-(Imidazol-4-yl)glycerol 3-phosphate + L-glutamate + H+  (cytosol)
   Genes: HMPREF0758_RS21335 and HMPREF0758_RS21325
   MetaNetX MNXR31741

6. imidazoleglycerol-phosphate dehydratase, EC 4.2.1.19
   D-erythro-1-(Imidazol-4-yl)glycerol 3-phosphate -> H2O + 3-(Imidazol-4-yl)-2-oxopropyl phosphate  (cytosol)
   Genes: HMPREF0758_RS21320
   MetaNetX MNXR3090

7. Histidinol-phosphate aminotransferase (EC 2.6.1.9)
   2-Oxoglutarate + L-Histidinol phosphate <-> L-glutamate + 3-(Imidazol-4-yl)-2-oxopropyl phosphate  (cytosol)
   Genes: HMPREF0758_RS21315 and unknown gene
   MetaNetX MNXR31722

8. Nforglu[c] amidohydrolase, EC 3.5.1.68
   H2O + N-Formyl-L-glutamate <-> Formate + L-glutamate  (cytosol)
   Genes: HMPREF0758_RS18935
   MetaNetX MNXR31971

9. histidinol-phosphatase, EC 3.1.3.15
   H2O + L-Histidinol phosphate -> L-Histidinol + phosphate  (cytosol)
   Genes: HMPREF0758_RS21320
   MetaNetX MNXR2969

10. L-histidinol:NAD+ oxidoreductase
   L-Histidinol + NAD+ <-> H+ + L-Histidinal + NADH  (cytosol)
   Genes: HMPREF0758_RS21310
   MetaNetX MNXR58251

11. L-histidinal:NAD+ oxidoreductase
   H2O + L-Histidinal + NAD+ -> 2 H+ + L-histidine + NADH  (cytosol)
   Genes: HMPREF0758_RS21310
   MetaNetX MNXR59227

12. Histidase, EC 4.3.1.3
   L-histidine -> Ammonium + Urocanate  (cytosol)
   Genes: HMPREF0758_RS02170 or HMPREF0758_RS02195
   MetaNetX MNXR83116

13. Urocanase, EC 4.2.1.49
   H2O + Urocanate -> 4-Imidazolone-5-propanoate  (cytosol)
   Genes: HMPREF0758_RS02165
   KEGG R02914; MetaNetX MNXR105150

14. Imidazolonepropionase, EC 3.5.2.7
   4-Imidazolone-5-propanoate + H2O -> N-Formimidoyl-L-glutamate + H+  (cytosol)
   Genes: HMPREF0758_RS18930
   Rhea 23663; KEGG R02288; MetaNetX MNXR100896

15. N-Formimino-L-glutamate iminohydrolase, EC 3.5.3.8
   N-Formimidoyl-L-glutamate + H2O + H+ <-> N-Formyl-L-glutamate + Ammonium  (cytosol)
   Genes: HMPREF0758_RS18920
   MetaNetX MNXR93753

16. Imidazole Acetaldeyde Dehydrogenase, EC 1.2.1.3
   H2O + imidazole-4-acetaldehyde + NAD+ -> 2 H+ + imidazol-4-ylacetate + NADH  (cytosol)
   Genes: HMPREF0758_RS17475 or HMPREF0758_RS17655 or HMPREF0758_RS10370 or HMPREF0758_RS17695
   Rhea 31062; KEGG R04065; MetaNetX MNXR95745

17. iad[c] amidohydrolase, EC 3.5.1.4
   H2O + Indole-3-acetamide -> indole-3-acetate + Ammonium  (cytosol)
   Genes: HMPREF0758_RS01570
   MetaNetX MNXR81679

Genes: HMPREF0758_RS21305, HMPREF0758_RS02170, HMPREF0758_RS02195, HMPREF0758_RS21310, HMPREF0758_RS21320, HMPREF0758_RS21315, HMPREF0758_RS21335, HMPREF0758_RS21325, HMPREF0758_RS17475, HMPREF0758_RS17655, HMPREF0758_RS10370, HMPREF0758_RS17695, HMPREF0758_RS01570, HMPREF0758_RS18930, HMPREF0758_RS18920, HMPREF0758_RS18935, HMPREF0758_RS21340, HMPREF0758_RS21330, HMPREF0758_RS02165

Subsystem: Histidine metabolism